Gut microbiome atlas model msp_0764, a genome-scale metabolic model of unclassified Alistipes (metagenomic species pangenome msp_0764): subsystems with one or two reactions
The model file names no subsystems; reactions are grouped by the subsystem or pathway that their identifiers have in BiGG, VMH, KEGG or MetaCyc, so a group may be only a fragment of its pathway.

(aminomethyl)phosphonate degradation
- H2O + PPi => 2 Phosphate + 2 H+ in the cytosol. Pyrophosphate phosphohydrolase (EC 3.6.1.1), no gene assigned.

pyruvate fermentation to acetate and lactate I
- NAD + CoA + Pyruvate => NADH + CO2 + Acetyl-CoA in the cytosol. pyruvate:NAD+ 2-oxidoreductase (CoA-acetylating) (EC 1.2.4.1, 1.8.1.4, 2.3.1.12, 1.2.1.51), no gene assigned.

superoxide radicals degradation
- 2 O2- => O2 + H2O2 in the cytosol. Superoxide:superoxide oxidoreductase (EC 1.15.1.1), no gene assigned.

glucose and glucose-1-phosphate degradation
- H2O + Glucose-1-phosphate => Phosphate + D-Glucose + H+ in the cytosol. D-Glucose-1-phosphate phosphohydrolase (EC 3.1.3.10), no gene assigned.

superpathway of chorismate metabolism
- H2O + GTP => Formate + H+ + 7,8-Dihydroneopterin 3'-triphosphate in the cytosol. GTP 7,8-8,9-dihydrolase (EC 3.5.4.16), no gene assigned.

S-methyl-5-thio-alpha-D-ribose 1-phosphate degradation II
- MTTL + O-Acetyl-L-homoserine => Acetate + L-Methionine + H+ in the cytosol. O-Acetyl-L-homoserine acetate-lyase (adding methanethiol) (EC 2.5.1.49, 4.2.99.10), no gene assigned.

sorbitol biosynthesis II
- D-Glucose + D-Fructose => Gluconolactone + Sorbitol in the cytosol. D-Glucose:D-fructose oxidoreductase (EC 1.1.99.28), no gene assigned.

beta-alanine biosynthesis II
- ATP + CoA + H+ + Propionate => PPi + AMP + Propionyl-CoA in the cytosol. Propanoate:CoA ligase (AMP-forming) (EC 6.2.1.17, 6.2.1.1), no gene assigned.

Carbon fixation in photosynthetic organisms
- D-fructose-6-phosphate + Glyceraldehyde3-phosphate <=> D-Xylulose5-phosphate + D-Erythrose4-phosphate in the cytosol. D-Fructose 6-phosphate:D-glyceraldehyde-3-phosphate glycolaldehyde (EC 2.2.1.1), no gene assigned.

Synthesis and degradation of ketone bodies
- HMG-CoA <=> Acetyl-CoA + Acetoacetate in the cytosol. (S)-3-Hydroxy-3-methylglutaryl-CoA acetoacetate-lyase (EC 4.1.3.4), no gene assigned.

Biosynthesis of siderophore group nonribosomal peptides
- NAD + 2,3-Dihydroxy-2,3-dihydrobenzoate => NADH + H+ + 2,3-Dihydroxybenzoate in the cytosol. 2,3-dihydro-2,3-dihydroxybenzoate:NAD+ oxidoreductase (EC 1.3.1.28), no gene assigned.

superpathway of (Kdo)2-lipid A biosynthesis
- D-Arabinose5-phosphate <=> D-Ribulose5-phosphate in the cytosol. D-Arabinose-5-phosphate ketol-isomerase (EC 5.3.1.13), no gene assigned.

succinoglycan biosynthesis
- UDP-galactose + Undecaprenylphosphate <=> UMP + alpha-D-Galactosyl-diphosphoundecaprenol in the cytosol. UDP galactose:undecaprenyl-phosphate galactose phosphotransferase (EC 2.7.8.6), no gene assigned.

L-idonate degradation
- NADH + H+ + 5-Dehydrogluconate => NAD + GLCN in the cytosol. D-Gluconate:NAD+ 5-oxidoreductase (EC 1.1.1.69), no gene assigned.
- NADPH + H+ + 5-Dehydrogluconate => NADP + GLCN in the cytosol. D-Gluconate:NADP+ 5-oxidoreductase (EC 1.1.1.69), no gene assigned.

sedoheptulose bisphosphate bypass
- ATP + Sedoheptulose7-phosphate => ADP + Sedoheptulose 1,7-bisphosphate in the cytosol. ATP:Sedoheptulose 7-phosphate 1-phosphotransferase (EC 2.7.1.11), no gene assigned.

C5-Branched dibasic acid metabolism
- H+ + cis-Aconitate => CO2 + Itaconate in the cytosol. cis-Aconitate carboxy-lyase (EC 4.1.1.6), no gene assigned.
- ATP + CoA + Itaconate <=> ADP + Phosphate + Itaconyl-CoA in the cytosol. Itaconate:CoA ligase (ADP-forming) (EC 6.2.1.5), no gene assigned.

L-lysine biosynthesis I
- Pyruvate + L-Aspartate4-semialdehyde => 2 H2O + H+ + Dihydrodipicolinate in the cytosol. L-Aspartate-4-semialdehyde hydro-lyase (adding pyruvate and (EC 4.2.1.52), no gene assigned.

Penicillin and cephalosporin biosynthesis
- H2O + Cephalosporin C => Acetate + H+ + Deacetylcephalosporin C in the cytosol. Cephalosporin-C acetylhdrolase (EC 3.1.1.41), no gene assigned.
- H2O + Penam => H+ + Penicilloic acid in the cytosol. Penicillin hydrolase (EC 3.5.2.6), no gene assigned.

methylglyoxal degradation VI
- NADH + H+ + D-Lactaldehyde => NAD + (R)-1,2-Propanediol in the cytosol. (R)-Propane-1,2-diol:NAD+ oxidoreductase (EC 1.1.1.77), no gene assigned.

Tryptophan metabolism
- 2 H2O + 3-Indoleacetonitrile <=> NH3 + Indoleacetate in the cytosol. 3-Indoleacetonitrile aminohydrolase (EC 3.5.5.1), no gene assigned.

Lysine degradation
- Glycine + 4-Trimethylammoniobutanal <=> 3-Hydroxy-N6,N6,N6-trimethyl-L-lysine in the cytosol. 5,10-Methylenetetrahydrofolate:glycine hydroxymethyltransferase (EC 2.1.2.1, 4.1.2.-), no gene assigned.

superpathway of seleno-compound metabolism
- O-Acetyl-L-serine + Selenide <=> Acetate + H+ + Selenocysteine in the cytosol. O3-Acetyl-L-serine acetate-lyase (adding hydrogen sulfide) (EC 2.5.1.47), no gene assigned.

Phosphonate and phosphinate metabolism
- H+ + 3-Phosphonopyruvate => CO2 + Phosphonoacetaldehyde in the cytosol. 3-phosphonopyruvate carboxy-lyase (EC 4.1.1.82), no gene assigned.

D-Arginine and D-ornithine metabolism
- H2O + NADP + 2,4-Diaminopentanoate <=> NADPH + NH3 + H+ + 2-Amino-4-oxopentanoate in the cytosol. D-threo-2,4-diaminopentanoate:NADP+ oxidoreductase(phosphorylating) (EC 1.2.1.12, 1.4.1.12), no gene assigned.

enterobacterial common antigen biosynthesis
- 2-Oxoglutarate + dTDP-4-amino-4,6-dideoxy-D-galactose => L-Glutamate + dTDP-4-oxo-6-deoxy-D-glucose in the cytosol. dTDP-4-amino-4,6-dideoxy-D-galactose:2-oxoglutarate aminotransferase (EC 2.6.1.59, 2.6.1.33), no gene assigned.
- UDP-N-acetylglucosamine + Undecaprenylphosphate <=> UMP + Undecaprenyl diphospho N-acetyl-glucosamine in the cytosol. UDP-N-acetylglucosamine:undecaprenylphosphate N-acetylglucosamine -1-phosphate transferase (EC 2.7.8.33), no gene assigned.

lactose degradation II
- H2O + 3-Ketolactose => beta-D-Glucose + 3-Keto-beta-D-galactose in the cytosol. 3-Ketolactose galactohydrolase (EC 3.2.1.23), no gene assigned.

Selenocompound metabolism
- H2O + Selenocystathionine => NH3 + Pyruvate + Selenohomocysteine in the cytosol. Selenocystathionine L-homocysteine-lyase (deaminating) (EC 4.4.1.8), no gene assigned.
- 3 NADPH + 3 H+ + Selenite => 3 H2O + 3 NADP + Selenide in the cytosol. Hydrogen selenide:NADP+ oxidoreductase (EC 1.8.1.-), no gene assigned.

Polycyclic aromatic hydrocarbon degradation
- NAD + Phthalate-4,5-cis-dihydrodiol => NADH + H+ + 4,5-Dihydroxyphthalate in the cytosol. cis-4,5-dihydroxycyclohexa-1(6),2-diene-1,2-dicarboxylate:NAD+ (EC 1.3.1.64), no gene assigned.

poly(ribitol phosphate) wall teichoic acid biosynthesis I (B. subtilis)
- UDP-N-acetyl-D-mannosamine + Undecaprenyl diphospho N-acetyl-glucosamine <=> UDP + N-Acetyl-beta-D-mannosaminyl-1,4-N-acetyl-D- glucosaminyldiphosphoundecaprenol in the cytosol. UDP-N-acetyl-D-mannosamine:N-acetyl-beta-D- (EC 2.4.1.187), no gene assigned.

unsaturated, even numbered fatty acid beta-oxidation
- H2O + Crotonyl-CoA <=> 3-Hydroxybutanoyl-CoA in the cytosol. rxn03874 (EC 4.2.1.17), no gene assigned.

Butirosin and neomycin biosynthesis
- NADH + FMN + H+ => NAD + FMNH2 in the cytosol. FMNH2:NAD+ oxidoreductase (EC 1.5.1.29), no gene assigned.
- NADPH + FMN + H+ => NADP + FMNH2 in the cytosol. FMNH2:NADP+ oxidoreductase (EC 1.5.1.29), no gene assigned.

Limonene and pinene degradation
- H2O + cis-2-Methyl-5-isopropylhexa-2,5-dienoyl-CoA <=> 3-Hydroxy-2,6-dimethyl-5-methylene-heptanoyl-CoA in the cytosol. cis-2-Methyl-5-isopropylhexa-2,5-dienoyl-CoA hydro-lyase (EC 4.2.1.17), no gene assigned.
- H2O + trans-2-Methyl-5-isopropylhexa-2,5-dienoyl-CoA <=> 3-Hydroxy-2,6-dimethyl-5-methylene-heptanoyl-CoA in the cytosol. trans-2-Methyl-5-isopropylhexa-2,5-dienoyl-CoA hydro-lyase (EC 4.2.1.17), no gene assigned.

Biosynthesis of ansamycins
- ribose-5-phosphate + Aminofructose 6-phosphate => Sedoheptulose7-phosphate + Iminoerythrose 4-phosphate in the cytosol. sedoheptulose-7-phosphate:D-glyceraldehyde-3-phosphate (EC 2.2.1.1), no gene assigned.

Caprolactam degradation
- FADH2 + 5-Carboxy-2-pentenoyl-CoA => FAD + Adipyl-CoA in the cytosol. dicarboxylate acyl-coa dehydrogenase (c6:0) (EC 1.3.99.-), no gene assigned.

colanic acid building blocks biosynthesis
- GDP-4-dehydro-D-rhamnose <=> GDP-4-keto-6-L-deoxygalactose in the cytosol. rxn04865 (EC 1.1.1.271), no gene assigned.

glycine betaine biosynthesis IV (from glycine)
- S-Adenosyl-L-methionine + Sarcosine => S-Adenosyl-homocysteine + H+ + Dimethylglycine in the cytosol. S-adenosyl-L-methionine:sarcosine N-methyltransferase (EC 2.1.1.156, 2.1.1.157), no gene assigned.

superpathway of L-arginine and L-ornithine degradation
- 4-Aminobutanal => H2O + 1-Pyrroline in the cytosol. rxn05118 (EC 2.6.1.82), no gene assigned.

long-chain fatty acid activation
- ATP + CoA + H+ + Myristic acid => PPi + AMP + Myristoyl-CoA in the cytosol. fatty-acid--CoA ligase (tetradecanoate) (EC 6.2.1.3), no gene assigned.

N-Glycan biosynthesis
- GDP-mannose + Dolichyl phosphate <=> GDP + Dolichyl phosphate D-mannose in the cytosol. GDPmannose:dolichyl-phosphate O-beta-D-mannosyltransferase (EC 2.4.1.83), no gene assigned.

Glycosphingolipid biosynthesis - ganglio series
- H2O + GM2 => N-Acetyl-D-chondrosamine + GM3 in the cytosol. N-Acetyl-D-galactosaminyl-(N-acetylneuraminyl)-D-galactosyl-D- (EC 3.2.1.52), no gene assigned.

hypusine biosynthesis
- NADH + 2 H+ + Dehydrospermidine => NAD + Spermidine in the cytosol. rxn07308 (EC 2.5.1.46), no gene assigned.

UREA CYCLE
- 2 ATP + NH3 + H2CO3 => 2 ADP + Phosphate + H+ + Carbamoylphosphate in the cytosol. rxn07456 (EC 6.3.5.5), no gene assigned.

vancomycin resistance I
- H2O + Ala-Ala <=> 2 D-Alanine in the cytosol. D-Ala-D-Ala dipeptidase (EC 3.4.13.22, 3.4.17.14), no gene assigned.

Ascorbate and aldarate metabolism
- H2O + L-Galactose 1-phosphate => Phosphate + H+ + L-Galactose in the cytosol. rxn07489 (EC 3.1.3.-), no gene assigned.

Biosynthesis of unsaturated fatty acids
- NADPH + H+ + 3-Oxostearoyl-CoA => NADP + 3-Hydroxystearoyl-CoA in the cytosol. rxn07573 (EC 1.1.1.-), no gene assigned.

Styrene degradation
- NH3 + PACT => 2 H2O + H+ + Benzyl cyanide in the cytosol. phenylacetonitrile aminohydrolase (EC 3.5.5.1), no gene assigned.

Geraniol degradation
- H2O + (2E)-5-Methylhexa-2,4-dienoyl-CoA => 3-Hydroxy-5-methylhex-4-enoyl-CoA in the cytosol. 3-hydroxy-5-methylhex-4-enoyl-CoA hydro-lyase (EC 4.2.1.17), no gene assigned.

superpathway of cytosolic glycolysis (plants), pyruvate dehydrogenase and TCA cycle
- NAD + CoA + 2-Oxoglutarate => NADH + CO2 + Succinyl-CoA in the cytosol. 2-Oxogluterate dehydrogenase (EC 1.2.4.2, 1.8.1.4, 2.3.1.61), no gene assigned.

superpathway of fatty acid biosynthesis II (plant)
- NADH + H+ + (2E)-Hexadecenoyl-[acp] => NAD + Palmitoyl-ACP in the cytosol. enoyl-[acyl-carrier-protein] reductase (NADH) (n-C16:0) (EC 1.3.1.9), no gene assigned.
- H2O + Palmitoyl-ACP => H+ + Palmitate + ACP in the cytosol. fatty-acyl-ACP hydrolase (EC 3.1.2.14), no gene assigned.

palmitate biosynthesis I (animals and fungi)
- NADPH + H+ + (2E)-Hexadecenoyl-[acp] => NADP + Palmitoyl-ACP in the cytosol. enoyl-[acyl-carrier-protein] reductase (NADPH) (n-C16:0) (EC 1.3.1.10), no gene assigned.

superpathway of branched chain amino acid biosynthesis
- NADPH + H+ + 2-Aceto-2-hydroxybutanoate => NADP + 2,3-Dihydroxy-3-methylvalerate in the cytosol. ketol-acid reductoisomerase (2-Acetolactate) (EC 1.1.1.86), no gene assigned.

spermine and spermidine degradation I
- Acetyl-CoA + Spermidine => CoA + H+ + N1-Acetylspermidine in the cytosol. Spermidine acetyltransferase (EC 2.3.1.57), no gene assigned.

Xylene degradation
- NAD + CoA + Propanal => NADH + H+ + Propionyl-CoA in the cytosol. methylmalonate-semialdehyde dehydrogenase (propanol) (EC 1.2.1.27), no gene assigned.

superpathway of phospholipid biosynthesis I (bacteria)
- Glycerol-3-phosphate + strcoa => CoA + 1-octadecanoyl-sn-glycerol 3-phosphate in the cytosol. stearoyl-glycerol-3-phosphate O-acyltransferase (EC 2.3.1.15), no gene assigned.

Flavone and flavonol biosynthesis
- H2O + Luteolin 7-O-[beta-D-glucuronosyl-(1->2)-beta-D-glucuronide]-4'-O-beta-D- glucuronide => Glucuronate + Luteolin 7-O-beta-D-diglucuronide in the cytosol. beta-D-glucuronoside glucuronosohydrolase (EC 3.2.1.31), no gene assigned.

sulfide oxidation III (persulfide dioxygenase)
- H2O + O2 + S-Sulfanylglutathione => GSH + Sulfite in the cytosol. S-sulfanylglutathione:oxygen oxidoreductase (EC 1.13.11.18), no gene assigned.

ketogluconate metabolism
- NADP + L-Sorbosonate <=> NADPH + H+ + 2,5-diketo-D-gluconate in the cytosol. 2-dehydro-L-idonate:NADP+ 5-oxidoreductase (EC 1.1.1.274), no gene assigned.

ATP biosynthesis
- ADP [cytosol] + Phosphate [cytosol] + 4 H+ [extracellularC] => H2O [cytosol] + ATP [cytosol] + 3 H+ [cytosol]. ATP synthase (four protons for one ATP) (periplasm) (EC 3.6.3.14, 7.1.2.2), no gene assigned.

L-leucine degradation I
- ADP + Phosphate + Isovaleryl-CoA => ATP + CoA + Isovaleric acid in the cytosol. 4-Methyl-2-oxopentanoate:NAD+ oxidoreductase (EC 1.2.1.25), no gene assigned.